# WNT2
Organism: Equus caballus
Protein name: Protein Wnt-2

Receptors in cell-cell communication lists:
FZD1: listed by ConnectomeDB2025; inferred from the human pair; PMID 10557084
FZD2: listed by ConnectomeDB2025; inferred from the human pair; PMID 32766155
FZD4: listed by ConnectomeDB2025; inferred from the human pair; PMID 18302287
FZD5: listed by ConnectomeDB2025; inferred from the human pair; PMID 11092808
FZD6: listed by ConnectomeDB2025; inferred from the human pair; PMID 24873871
FZD8: listed by ConnectomeDB2025; inferred from the human pair; PMID 23815780
FZD9: listed by ConnectomeDB2025; inferred from the human pair; PMID 12138115
LRP5: listed by ConnectomeDB2025; inferred from the human pair; PMID 33545636
LRP6: listed by ConnectomeDB2025; inferred from the human pair; PMID 20713706